RNA biosynthesis > transcriptional regulation > GRF-GIF transcription factor complex > component GRF
Asparagus officinalis, MapMan bin assignment (PLAZA 5.0)

Identifier: 15.5.50.1
Parent bin: RNA biosynthesis > transcriptional regulation > GRF-GIF transcription factor complex

Genes assigned to this bin (10):
evm.TU.AsparagusV1_02.1744.V1.1, evm.TU.AsparagusV1_03.1207.V1.1, evm.TU.AsparagusV1_03.2325.V1.1, evm.TU.AsparagusV1_03.776.V1.1, evm.TU.AsparagusV1_04.1009.V1.1, evm.TU.AsparagusV1_04.1098.V1.1, evm.TU.AsparagusV1_04.624.V1.1, evm.TU.AsparagusV1_06.437.V1.1, evm.TU.AsparagusV1_08.103.V1.1, evm.TU.AsparagusV1_10.58.V1.1
